Organism: Actinomarinicola tropica. Proteins placed by automatic annotation (unreviewed entries).

Sub-pathway: 2-hydroxy-3-oxobutyl phosphate from D-ribulose 5-phosphate
Step 1 of 1: 3,4-dihydroxy-2-butanone-4-phosphate synthase (EC 4.1.99.12); GTP cyclohydrolase II (EC 3.5.4.25). Genes: ribBA (GH723_08835, A0A5Q2RJS9)
  D-ribulose 5-phosphate = (2S)-2-hydroxy-3-oxobutyl phosphate + formate + H(+) [RHEA:18457]
  GTP + 4 H2O = 2,5-diamino-6-hydroxy-4-(5-phosphoribosylamino)-pyrimidine + formate + 2 phosphate + 3 H(+) [RHEA:23704]

Sub-pathway: 5-amino-6-(D-ribitylamino)uracil from GTP
Step 2 of 4: diaminohydroxyphosphoribosylaminopyrimidine deaminase (EC 3.5.4.26); 5-amino-6-(5-phosphoribosylamino)uracil reductase (EC 1.1.1.193). Genes: ribD (GH723_08830, A0A5Q2RJK2)
  2,5-diamino-6-hydroxy-4-(5-phosphoribosylamino)-pyrimidine + H2O + H(+) = 5-amino-6-(5-phospho-D-ribosylamino)uracil + NH4(+) [RHEA:21868]
  5-amino-6-(5-phospho-D-ribitylamino)uracil + NADP(+) = 5-amino-6-(5-phospho-D-ribosylamino)uracil + NADPH + H(+) [RHEA:17845]

Sub-pathway: riboflavin from 2-hydroxy-3-oxobutyl phosphate and 5-amino-6-(D-ribitylamino)uracil
Step 1 of 2: 6,7-dimethyl-8-ribityllumazine synthase (EC 2.5.1.78). Genes: ribH (GH723_08840, A0A5Q2RPQ8)
  (2S)-2-hydroxy-3-oxobutyl phosphate + 5-amino-6-(D-ribitylamino)uracil = 6,7-dimethyl-8-(1-D-ribityl)lumazine + phosphate + 2 H2O + H(+) [RHEA:26152]

Pathway: riboflavin biosynthesis (cofactor biosynthesis) in Actinomarinicola tropica.
